Endocytosis - Vigna unguiculata (cowpea)
KEGG pathway vun04144
Organism: Vigna unguiculata (cowpea) (Eukaryotes > Plants > Eudicots > Pea family)
Derived from the reference map by orthology, which does not show that the pathway is active here.
Class: Cellular Processes > Transport and catabolism

Interactions and regulation (reference wiring, genes placed by orthology):
  Key: -> activation, -| inhibition, => induced expression, =| repressed expression, --- binding, -+- dissociation, ..> indirect effect, -/- lost interaction, ... state change.
  114191724 [CHMP5] --- SKD1/114169640 [VPS4]
  SKD1/114169640 [VPS4] --- EXT-LIKE
  114180004 [CHMP7] --- 114177084 [CHMP4A_B]/114180369 [CHMP4A_B]/114181783 [CHMP4A_B]
  114177084 [CHMP4A_B]/114180369 [CHMP4A_B]/114181783 [CHMP4A_B] --- 114190577 [PDCD6IP]
  114185693 [CHMP1] --- the complex of SKD1/114169640 [VPS4] + EXT-LIKE; VPS2.3 group (VPS2.3, 114162675 [CHMP2A], 114163386 [CHMP2A], 114166158 [CHMP2A], 114179473 [CHMP2A])

Genes:
  PIP5K2 (114163867): phosphatidylinositol 4-phosphate 5-kinase 2 isoform X1 [K00889; EC 2.7.1.68]
  114168882: phosphatidylinositol 4-phosphate 5-kinase 6-like isoform X1 [K00889; EC 2.7.1.68]
  114177676: phosphatidylinositol 4-phosphate 5-kinase 7-like isoform X1 [K00889; EC 2.7.1.68]
  114178038: phosphatidylinositol 4-phosphate 5-kinase 1-like [K00889; EC 2.7.1.68]
  114181880: phosphatidylinositol 4-phosphate 5-kinase 5-like [K00889; EC 2.7.1.68]
  114182081: phosphatidylinositol 4-phosphate 5-kinase 6-like [K00889; EC 2.7.1.68]
  114183961: phosphatidylinositol 4-phosphate 5-kinase 9-like [K00889; EC 2.7.1.68]
  114187976: phosphatidylinositol 4-phosphate 5-kinase 7-like isoform X1 [K00889; EC 2.7.1.68]
  PIP5K9 (114189564): phosphatidylinositol 4-phosphate 5-kinase 9 isoform X1 [K00889; EC 2.7.1.68]
  114190846: phosphatidylinositol 4-phosphate 5-kinase 4-like isoform X1 [K00889; EC 2.7.1.68]
  114194336: phosphatidylinositol 4-phosphate 5-kinase 1-like [K00889; EC 2.7.1.68]
  114162149: phospholipase
  delta-like: phospholipase D1/2 [K01115; EC 3.1.4.4]
  PLDP1 (114163204): phospholipase
  zeta: 1 [K01115; EC 3.1.4.4]
  PLD1 (114165749): phospholipase
  alpha: 1 [K01115; EC 3.1.4.4]
  114166435: phospholipase
  114166574: phospholipase
  gamma: 1-like [K01115; EC 3.1.4.4]
  PLDDELTA (114173302): phospholipase
  delta: phospholipase D1/2 [K01115; EC 3.1.4.4]
  114173849: phospholipase
  beta: 1-like [K01115; EC 3.1.4.4]
  114175289: phospholipase
  114177544: phospholipase
  114178252: phospholipase
  114183189: phospholipase
  114183322: phospholipase
  114183970: phospholipase
  114184134: phospholipase
  114189671: phospholipase
  114168329: LOW QUALITY PROTEIN: dynamin-2B-like [K01528; EC 3.6.5.5]
  ADL6 (114178006): dynamin-2A [K01528; EC 3.6.5.5]
  114187703: clathrin heavy chain 2-like [K04646]
  114191436: clathrin heavy chain 1 [K04646]
  114194188: clathrin heavy chain 2 [K04646]
  114183989: AP-2 complex subunit alpha-1-like [K11824]
  114166596: AP-2 complex subunit mu [K11826]
  114179101: AP-2 complex subunit mu-like [K11826]
  114194389: AP-2 complex subunit sigma [K11827]
  114169204: epsin-3-like [K12471]
  114184850: epsin-3-like [K12471]
  114185037: clathrin interactor EPSIN 2-like [K12471]
  114185664: clathrin interactor EPSIN 2-like [K12471]
  114189550: clathrin interactor EPSIN 2 [K12471]
  114190857: clathrin interactor 1 [K12471]
  114194379: clathrin interactor EPSIN 1 isoform X1 [K12471]
  114169392: protein EARLY-RESPONSIVE TO DEHYDRATION 7, chloroplastic-like [K19366]
  114173859: protein EARLY-RESPONSIVE TO DEHYDRATION 7, chloroplastic-like [K19366]
  114177484: protein EARLY-RESPONSIVE TO DEHYDRATION 7, chloroplastic [K19366]
  ARP2 (114189455): actin-related protein 2 [K17260]
  114178528: actin-related protein 3 [K18584]
  114178529: actin-related protein 3-like [K18584]
  114185437: actin-related protein 2/3 complex subunit 1B-like isoform X1 [K05757]
  DIS2 (114174888): actin-related protein 2/3 complex subunit 2A [K05758]
  ARPC2B (114191675): actin-related protein 2/3 complex subunit 2B isoform X1 [K05758]
  114176204: actin-related protein 2/3 complex subunit 3-like isoform X1 [K05756]
  114176597: actin-related protein 2/3 complex subunit 3 [K05756]
  ARPC4 (114166847): actin-related protein 2/3 complex subunit 4 isoform X1 [K05755]
  114166559: actin-related protein 2/3 complex subunit 5A [K05754]
  114165904: heat shock 70 kDa protein-like [K03283]
  114166970: probable mediator of RNA polymerase II transcription subunit 37c [K03283]
  114167046: heat shock 70 kDa protein 18-like isoform X1 [K03283]
  114169933: heat shock cognate 70 kDa protein 2 [K03283]
  114173338: probable mediator of RNA polymerase II transcription subunit 37c isoform X1 [K03283]
  114173774: heat shock cognate 70 kDa protein 2-like [K03283]
  114176677: heat shock 70 kDa protein [K03283]
  114183522: probable mediator of RNA polymerase II transcription subunit 37c [K03283]
  114184936: heat shock cognate 70 kDa protein 2-like [K03283]
  114185030: probable mediator of RNA polymerase II transcription subunit 37c [K03283]
  114185031: heat shock cognate 70 kDa protein-like [K03283]
  114185579: heat shock cognate 70 kDa protein 2-like [K03283]
  114185580: heat shock cognate 70 kDa protein-like [K03283]
  114185895: probable mediator of RNA polymerase II transcription subunit 37c [K03283]
  114186878: probable mediator of RNA polymerase II transcription subunit 37c [K03283]
  CPHSC70-1 (114186949): stromal 70 kDa heat shock-related protein, chloroplastic [K03283]
  114187275: probable mediator of RNA polymerase II transcription subunit 37c [K03283]
  114187276: probable mediator of RNA polymerase II transcription subunit 37c [K03283]
  114187590: heat shock 70 kDa protein-like [K03283]
  114187591: heat shock 70 kDa protein-like [K03283]
  114191738: heat shock cognate 70 kDa protein 2-like [K03283]
  CPA (114186648): F-actin-capping protein subunit alpha [K10364]
  CPB (114189949): probable F-actin-capping protein subunit beta [K10365]
  MAG1 (114195368): vacuolar protein sorting-associated protein 29 [K18467]
  114187280: vacuolar protein sorting-associated protein 26A [K18466]
  114187387: vacuolar protein sorting-associated protein 26A-like isoform X1 [K18466]
  114173504: vacuolar protein sorting-associated protein 35A-like isoform X1 [K18468]
  114194546: vacuolar protein sorting-associated protein 35B-like [K18468]
  AMSH2 (114174707): AMSH-like ubiquitin thioesterase 2 isoform X1 [K11866; EC 3.4.19.12]
  AMSH3 (114178769): AMSH-like ubiquitin thioesterase 3 isoform X1 [K11866; EC 3.4.19.12]
  AMSH1 (114179914): AMSH-like ubiquitin thioesterase 1 [K11866; EC 3.4.19.12]
  114182330: AMSH-like ubiquitin thioesterase 1 [K11866; EC 3.4.19.12]
  RABG3D (114167247): ras-related protein Rab7 [K07897; EC 3.6.5.2]
  114170094: ras-related protein Rab7 [K07897; EC 3.6.5.2]
  RAB7A (114179403): ras-related protein Rab7 [K07897; EC 3.6.5.2]
  114192221: ras-related protein Rab7 [K07897; EC 3.6.5.2]
  114169805: protein ELC-like [K12183]
  VPS28-1 (114177599): vacuolar protein sorting-associated protein 28 homolog 2 [K12184]
  114192494: vacuolar protein-sorting-associated protein 37 homolog 1-like [K12185]
  VPS37-1 (114194628): vacuolar protein-sorting-associated protein 37 homolog 1 [K12185]
  VPS22 (114187025): vacuolar protein sorting-associated protein 22 homolog 1 isoform X1 [K12188]
  114169201: vacuolar protein sorting-associated protein 36 [K12190]
  VPS25 (114168499): vacuolar protein sorting-associated protein 25 [K12189]
  114162239: vacuolar protein sorting-associated protein 20 homolog 2-like [K12195]
  114177084: vacuolar protein sorting-associated protein 32 homolog 2 [K12194]
  114180369: vacuolar protein sorting-associated protein 32 homolog 2-like [K12194]
  114181783: vacuolar protein sorting-associated protein 32 homolog 2-like [K12194]
  114168282: vacuolar protein sorting-associated protein 24 homolog 1 [K12193]
  114162675: vacuolar protein sorting-associated protein 2 homolog 2-like [K12191]
  114163386: vacuolar protein sorting-associated protein 2 homolog 1 [K12191]
  114166158: vacuolar protein sorting-associated protein 2 homolog 1-like [K12191]
  114179473: vacuolar protein sorting-associated protein 2 homolog 1-like [K12191]
  VPS2.3 (114173427): vacuolar protein sorting-associated protein 2 homolog 3 [K12192]
  114180004: charged multivesicular body protein 7 [K15053]
  114169640: protein SUPPRESSOR OF K(+) TRANSPORT GROWTH DEFECT 1-like isoform X1 [K12196]
  SKD1 (114185206): protein SUPPRESSOR OF K(+) TRANSPORT GROWTH DEFECT 1 [K12196]
  EXT-LIKE (114194780): protein HOMOLOG OF MAMMALIAN LYST-INTERACTING PROTEIN 5 [K12199]
  114185693: ESCRT-related protein CHMP1B [K12197]
  114191724: vacuolar protein sorting-associated protein 60.2 [K12198]
  114190577: vacuolar-sorting protein BRO1 [K12200]
  114175746: maspardin [K19367]
  SNX1 (114191514): sorting nexin 1 isoform X1 [K17917]
  114179593: ras-related protein RHN1-like isoform X1 [K07887]
  114183706: ras-related protein RABF2b-like [K07887]
  114188694: ras-related protein RHN1 isoform X1 [K07887]
  ARA6 (114189586): ras-related protein RABF1 isoform X1 [K07887]
  114176148: EH domain-containing protein 2-like isoform X1 [K12483]
  114187477: EH domain-containing protein 2-like [K12483]
  114192478: EH domain-containing protein 1-like [K12483]
  114192516: EH domain-containing protein 1-like [K12483]
  EHD1 (114194528): EH domain-containing protein 1 isoform X1 [K12483]
  VPS45 (114162496): vacuolar protein sorting-associated protein 45 homolog [K12479]
  114168376: ras-related protein RABE1c-like [K07901]
  114182949: ras-related protein RABE1c [K07901]
  114185774: ras-related protein RABE1a-like [K07901]
  114189608: ras-related protein RABE1a [K07901]
  114192791: ras-related protein RABE1c-like [K07901]
  114168151: ras-related protein RABA1f [K07904]
  114170035: ras-related protein Rab11C [K07904]
  114179952: ras-related protein RABA1f-like [K07904]
  114180511: ras-related protein Rab2BV-like [K07904]
  114184999: ras-related protein Rab11D [K07904]
  RABA1B (114185344): ras-related protein RABA1b [K07904]
  114187652: ras-related protein RABA1f-like [K07904]
  RAB11C (114188890): ras-related protein RABA2a [K07904]
  114195365: ras-related protein Rab11C-like [K07904]
  114163783: probable ADP-ribosylation factor GTPase-activating protein AGD11 isoform X1 [K12486]
  AGD5 (114169088): ADP-ribosylation factor GTPase-activating protein AGD5 isoform X1 [K12486]
  114170649: probable ADP-ribosylation factor GTPase-activating protein AGD11 [K12486]
  114179292: probable ADP-ribosylation factor GTPase-activating protein AGD15 isoform X1 [K12486]
  114179479: ADP-ribosylation factor GTPase-activating protein AGD12-like [K12486]
  114181872: probable ADP-ribosylation factor GTPase-activating protein AGD15 [K12486]
  114185455: ADP-ribosylation factor GTPase-activating protein AGD5-like isoform X1 [K12486]
  114186624: ADP-ribosylation factor GTPase-activating protein AGD12-like isoform X1 [K12486]
  114169566: ADP-ribosylation factor GTPase-activating protein AGD2-like isoform X1 [K12489]
  114178384: ADP-ribosylation factor GTPase-activating protein AGD1-like [K12489]
  SFC (114185332): LOW QUALITY PROTEIN: ADP-ribosylation factor GTPase-activating protein AGD3 [K12489]
  114195924: LOW QUALITY PROTEIN: ADP-ribosylation factor GTPase-activating protein AGD1-like [K12489]
  114184864: probable ADP-ribosylation factor GTPase-activating protein AGD6 [K12492]
  114191496: ADP-ribosylation factor GTPase-activating protein AGD7 [K12492]
  114174737: probable ADP-ribosylation factor GTPase-activating protein AGD9 [K12493]
  114178017: probable ADP-ribosylation factor GTPase-activating protein AGD8 isoform X1 [K12493]
  114166662: LOW QUALITY PROTEIN: brefeldin A-inhibited guanine nucleotide-exchange protein 2-like [K18442]
  114185078: brefeldin A-inhibited guanine nucleotide-exchange protein 2-like [K18442]
  114194716: LOW QUALITY PROTEIN: brefeldin A-inhibited guanine nucleotide-exchange protein 1-like [K18442]
  114169279: ARF guanine-nucleotide exchange factor GNOM-like [K18443]
  GNL2 (114182002): ARF guanine-nucleotide exchange factor GNL2 [K18443]
  114193095: ARF guanine-nucleotide exchange factor GNOM-like [K18443]
  114193123: ARF guanine-nucleotide exchange factor GNOM-like [K18443]
  114167683: ADP-ribosylation factor-like [K07937]
  114168452: ADP-ribosylation factor-like [K07937]
  114173146: ADP-ribosylation factor 2-like isoform X1 [K07937]
  114173528: ADP-ribosylation factor-like [K07937]
  114174022: ADP-ribosylation factor 2-like [K07937]
  114177821: ADP-ribosylation factor 2 [K07937]
  ARF (114181803): ADP-ribosylation factor [K07937]
  114187428: ADP-ribosylation factor 1-like [K07937]
  114191120: ADP-ribosylation factor-like [K07937]
  114192292: ADP-ribosylation factor-like [K07937]
